DUMP biosynthesis in Ruegeria faecimaris

Class: Pyrimidine metabolism. Proteins placed by automatic annotation (unreviewed entries).

Sub-pathway: dUMP from dCTP (dUTP route)
Step 2 of 2: dUTP diphosphatase (EC 3.6.1.23). Genes: dut (SAMN06265380_102215, A0A521C7S8)
  dUTP + H2O = dUMP + diphosphate + H(+) [RHEA:10248]
